Gluconeogenesis in Mesorhizobium helmanticense

Class: Carbohydrate biosynthesis. Proteins placed by automatic annotation (unreviewed entries).

Member: glucose-6-phosphate isomerase (EC 5.3.1.9). Genes: pgi (C9427_11820, A0A2T4IX31)
  alpha-D-glucose 6-phosphate = beta-D-fructose 6-phosphate [RHEA:11816]
Member: triose-phosphate isomerase (EC 5.3.1.1). Genes: C9427_09090 (A0A2T4IYR0), tpiA (C9427_02885, A0A2T4J267)
  D-glyceraldehyde 3-phosphate = dihydroxyacetone phosphate [RHEA:18585]
Member: phosphoenolpyruvate carboxykinase (ATP) (EC 4.1.1.49). Genes: pckA (C9427_10110, A0A2T4IXY2)
  oxaloacetate + ATP = phosphoenolpyruvate + ADP + CO2 [RHEA:18617]
Member: pyruvate carboxylase (EC 6.4.1.1). Genes: pyc (C9427_30110, A0A2T4IM58)
  hydrogencarbonate + pyruvate + ATP = oxaloacetate + ADP + phosphate + H(+) [RHEA:20844]
